Organism: Defluviitoga tunisiensis, genome GCF_000953715.1 (Thermotogota); 5 of 5 orthologous groups of one pathway present.

- GcvP1, Glycine cleavage system protein P (pyridoxal-binding), N-terminal domain (COG0403; EC 1.4.4.2): DTL3_RS06815 (WP_045088067.1, 448 aa)
- GcvP2, Glycine cleavage system protein P (pyridoxal-binding), C-terminal domain (COG1003; EC 1.4.4.2): DTL3_RS06820 (WP_045088068.1, 486 aa)
- GcvT, Glycine cleavage system protein T (aminomethyltransferase) (COG0404; EC 2.1.2.10): DTL3_RS06810 (WP_084217226.1, 442 aa)
- GcvH, Glycine cleavage system protein H (lipoate-binding) (COG0509): DTL3_RS02020 (WP_045087304.1, 116 aa)
- Lpd, Dihydrolipoyl dehydrogenase (COG1249; EC 1.8.1.4): DTL3_RS02220 (WP_045087335.1, 405 aa), DTL3_RS02915 (WP_045087452.1, 452 aa)

Pathway or system: Glycine cleavage.
